MapMan bin: Photosynthesis > photophosphorylation > ATP synthase complex > membrane CF0 subcomplex
Species: Beta vulgaris
Database: MapMan bin assignment (PLAZA 5.0)
Identifier: 1.1.9.1
Parent bin: Photosynthesis > photophosphorylation > ATP synthase complex
Child terms with annotated genes: Photosynthesis > photophosphorylation > ATP synthase complex > membrane CF0 subcomplex > subunit a (1); Photosynthesis > photophosphorylation > ATP synthase complex > membrane CF0 subcomplex > subunit b (2); Photosynthesis > photophosphorylation > ATP synthase complex > membrane CF0 subcomplex > subunit b_ (1)

Photosynthesis > photophosphorylation > ATP synthase complex > membrane CF0 subcomplex > subunit a (1):
EL10As12g24015

Photosynthesis > photophosphorylation > ATP synthase complex > membrane CF0 subcomplex > subunit b (2):
EL10As12g24014, EL10Ac5g12103

Photosynthesis > photophosphorylation > ATP synthase complex > membrane CF0 subcomplex > subunit b_ (1):
EL10Ac2g04205
